Phosphotransferase system (PTS) - Candidatus Vallotia laricis
KEGG pathway vla02060
Organism: Candidatus Vallotia laricis (Prokaryotes > Bacteria > Betaproteobacteria > Vallotiella)
Derived from the reference map by orthology, which does not show that the pathway is active here.
Class: Environmental Information Processing > Membrane transport

## Interactions and regulation (reference wiring, genes placed by orthology)
- Key: -> activation, -| inhibition, => induced expression, =| repressed expression, --- binding, -+- dissociation, ..> indirect effect, -/- lost interaction, ... state change.
- ptsI -> crh (phosphorylation)

## Genes
- ptsI (GKR41_00728): Phosphoenolpyruvate-protein phosphotransferase [K08483; EC 2.7.3.9]
- crh (GKR41_00729): HPr-like protein Crh [K02784]
